A KEGG organism pathway
Organism: Fusarium verticillioides (Eukaryotes > Fungi > Ascomycetes > Sordariomycetes)
Derived from the reference map by orthology, which does not show that the pathway is active here.

## Interactions and regulation (reference wiring, genes placed by orthology)
- Key: -> activation, -| inhibition, => induced expression, =| repressed expression, --- binding, -+- dissociation, ..> indirect effect, -/- lost interaction, ... state change.
- Sirolimus (JAN/USAN/INN) is linked to FVEG_01648 [MTOR] (relation type not given)
- FVEG_01648 [MTOR] -> the complex of FVEG_04589 [SNRPD3] + FVEG_03793 [SIN3A]
- FVEG_06829 [WSC]/FVEG_08883 [WSC]/FVEG_11457 [WSC] -> FVEG_06268 [PRKCA] (indirect effect)

## Genes
- FVEG_01648: FKBP12-rapamycin complex-associated protein [K07203; EC 2.7.11.1]
- FVEG_04589: small nuclear ribonucleoprotein D3 [K11088]
- FVEG_03793: hypothetical protein [K11644]
- FVEG_09556: ATP-dependent metalloprotease [K08955; EC 3.4.24.-]
- FVEG_06829: cell wall integrity and stress response component [K11244]
- FVEG_08883: hypothetical protein [K11244]
- FVEG_11457: hypothetical protein [K11244]
- FVEG_06268: AGC/PKC protein kinase [K02677; EC 2.7.11.13]

Name of this pathway: Mitophagy - yeast - Fusarium verticillioides
KEGG pathway fvr04139
Class: Cellular Processes > Transport and catabolism

Mitophagy, which refers to the selective elimination of impaired or excessive mitochondria, is considered to be the main mechanism for mitochondria quality and quantity control. In yeast, oxidative stress or inhibition of TOR induces expression of Agt32, the indispensable mitochondrial outer membrane receptor. Direct phosphorylation of Atg32 by CK2 triggers mitophagy, and two mitogen-activated protein kinase (MAPK) signal transduction pathways are also important in this process. Atg11 is an adaptor protein for selective autophagy, and recruits the cargo to the phagophore assembly site (PAS), where the autophagosome is generated. Then Atg32-Atg8 interaction enhances the formation of the autophagosome surrounding the mitochondria, which finally fuses with vacuoles for degradation. Atg32-Atg11 interaction may also be regulated by Yme1-mediated processing of Atg32, as well as by mitochondrial fission machinery. Some factors have been suggested to positively or negatively regulate the mitophagy via different mechanisms, including Atg1, Atg33, Mss4, Fmc1, Mdm38, Mip1, and Ubp3-Bre5 deubiquitination complex.
